# Histidine metabolism - Polaribacter sejongensis
KEGG pathway pun00340
Organism: Polaribacter sejongensis (Prokaryotes > Bacteria > Bacteroidota > Polaribacter)
Genes are placed on KEGG's reference pathway by orthology. The organism may not use every step.
Class: Metabolism > Amino acid metabolism

## Histidine biosynthesis, PRPP => histidine (module M00026, complete in this genome)
1) 5-Phospho-alpha-D-ribose 1-diphosphate <=> 1-(5-Phospho-D-ribosyl)-ATP. 1-(5-Phospho-D-ribosyl)-ATP + Diphosphate <=> ATP + 5-Phospho-alpha-D-ribose 1-diphosphate (R01071, EC 2.4.2.17). Catalysed by ATP phosphoribosyltransferase: hisG (NQP51_03450).
2) 1-(5-Phospho-D-ribosyl)-ATP => Phosphoribosyl-AMP. 1-(5-Phospho-D-ribosyl)-ATP + H2O <=> Phosphoribosyl-AMP + Diphosphate (R04035, EC 3.6.1.31). Catalysed by phosphoribosyl-AMP cyclohydrolase / phosphoribosyl-ATP pyrophosphohydrolase: hisIE (NQP51_03415).
3) Phosphoribosyl-AMP => 5-(5-Phospho-D-ribosylaminoformimino)-1-(5-phosphoribosyl)-imidazole-4-carboxamide. Phosphoribosyl-AMP + H2O <=> 5-(5-Phospho-D-ribosylaminoformimino)-1-(5-phosphoribosyl)-imidazole-4-carboxamide (R04037, EC 3.5.4.19). Catalysed by phosphoribosyl-AMP cyclohydrolase / phosphoribosyl-ATP pyrophosphohydrolase: hisIE.
4) 5-(5-Phospho-D-ribosylaminoformimino)-1-(5-phosphoribosyl)-imidazole-4-carboxamide <=> N-(5'-Phospho-D-1'-ribulosylformimino)-5-amino-1-(5''-phospho-D-ribosyl)-4-imidazolecarboxamide (R04640, EC 5.3.1.16). Catalysed by phosphoribosylformimino-5-aminoimidazole carboxamide ribotide isomerase: hisA (NQP51_03425).
5) N-(5'-Phospho-D-1'-ribulosylformimino)-5-amino-1-(5''-phospho-D-ribosyl)-4-imidazolecarboxamide => D-erythro-1-(Imidazol-4-yl)glycerol 3-phosphate. N-(5'-Phospho-D-1'-ribulosylformimino)-5-amino-1-(5''-phospho-D-ribosyl)-4-imidazolecarboxamide + L-Glutamine <=> D-erythro-1-(Imidazol-4-yl)glycerol 3-phosphate + 1-(5'-Phosphoribosyl)-5-amino-4-imidazolecarboxamide + L-Glutamate (R04558, EC 4.3.2.10). Catalysed by imidazole glycerol-phosphate synthase subunit HisF: hisF (NQP51_03420); imidazole glycerol-phosphate synthase subunit HisH: hisH (NQP51_03430).
6) D-erythro-1-(Imidazol-4-yl)glycerol 3-phosphate => 3-(Imidazol-4-yl)-2-oxopropyl phosphate. D-erythro-1-(Imidazol-4-yl)glycerol 3-phosphate <=> 3-(Imidazol-4-yl)-2-oxopropyl phosphate + H2O (R03457, EC 4.2.1.19). Catalysed by imidazoleglycerol-phosphate dehydratase / histidinol-phosphatase: hisB (NQP51_03435).
7) 3-(Imidazol-4-yl)-2-oxopropyl phosphate <=> L-Histidinol phosphate. L-Histidinol phosphate + 2-Oxoglutarate <=> 3-(Imidazol-4-yl)-2-oxopropyl phosphate + L-Glutamate (R03243, EC 2.6.1.9). Catalysed by histidinol-phosphate aminotransferase: hisC (NQP51_03440).
8) L-Histidinol phosphate => L-Histidinol. L-Histidinol phosphate + H2O <=> L-Histidinol + Orthophosphate (R03013, EC 3.1.3.15). Catalysed by imidazoleglycerol-phosphate dehydratase / histidinol-phosphatase: hisB.
9) L-Histidinol => L-Histidinal. L-Histidinol + NAD+ <=> L-Histidinal + NADH + H+ (R03012, EC 1.1.1.23). Catalysed by histidinol dehydrogenase: hisD (NQP51_03445).
10) L-Histidinal => L-Histidine. L-Histidinal + H2O + NAD+ <=> L-Histidine + NADH + H+ (R01163, EC 1.1.1.23). Catalysed by histidinol dehydrogenase: hisD.

## Further reactions
- N-Formimino-L-glutamate => L-Glutamate. N-Formimino-L-glutamate + H2O <=> L-Glutamate + Formamide (R02285, EC 3.5.3.8). Catalysed by formiminoglutamase: NQP51_09100.
- Imidazole-4-acetaldehyde => Imidazole-4-acetate. Imidazole-4-acetaldehyde + NAD+ + H2O <=> Imidazole-4-acetate + NADH + H+ (R04065, EC 1.2.1.3). Catalysed by aldehyde dehydrogenase (NAD+): NQP51_08405.

## Modules complete in this genome
- Histidine biosynthesis, PRPP => histidine (M00026)
